Pathway: Cationic antimicrobial peptide (CAMP) resistance - Burkholderia cenocepacia H111
KEGG pathway bceo01503
Organism: Burkholderia cenocepacia H111 (Prokaryotes > Bacteria > Betaproteobacteria > Burkholderia)
Genes are placed on KEGG's reference pathway by orthology. The organism may not use every step.
Class: Human Diseases > Drug resistance: antimicrobial

Cationic antimicrobial peptides (CAMPs) play an important role in host defense against microbial infection and are key components of the innate immune response. These are found among all classes of life ranging from prokaryotes to humans. In addition to the natural peptides, thousands of synthetic variants have been produced. CAMPs weaken the integrity of the bacterial inner and outer membranes and subsequently kill bacterial cells. On the other hand, bacteria have developed a number of mechanisms against CAMPs. These resistance mechanisms include decreased affinity to CAMPs by substitution of anionic cell surface constituents with cationic molecules; biosynthesis and crosslinking of cell envelope components; external trapping mechanisms that bind or neutralize the CAMPs by direct secretion of proteins, or the release of CAMPs binding molecules from the host cell surface; membrane efflux pumps; and production of peptidases.

Interactions and regulation (reference wiring, genes placed by orthology):
* bpeA/I35_7754 [acrA] binds bpeB/I35_7755 [acrB].
* The complex of bpeA/I35_7754 [acrA] + bpeB/I35_7755 [acrB] binds I35_5165 [tolC]/I35_5743 [tolC].
* lpxA activates KDO2-lipid A.

Genes:
* arnC (I35_1852): Polymyxin resistance protein ArnC, glycosyl transferase [K10012; EC 2.4.2.53]
* pmrJ (I35_1855): Polymyxin resistance protein PmrJ, putative deacetylase [K13014; EC 3.5.1.-]
* I35_5929: N-acetylmuramoyl-L-alanine amidase [K01448; EC 3.5.1.28]
* I35_2634: N-acetylmuramoyl-L-alanine amidase [K01448; EC 3.5.1.28]
* I35_2686: Serine protease [K04771; EC 3.4.21.107]
* mucD (I35_0998): Serine protease precursor MucD/AlgY associated with sigma factor RpoE [K04771; EC 3.4.21.107]
* I35_5566: Protease Do [K04771; EC 3.4.21.107]
* dsbA (I35_2988): Periplasmic thiol:disulfide interchange protein DsbA [K03673; EC 1.8.4.15]
* I35_2080: Peptidyl-prolyl cis-trans isomerase ppiA precursor [K03767; EC 5.2.1.8]
* bpeA (I35_7889): multidrug efflux system transport protein [K03585]
* I35_7754: RND efflux system, membrane fusion protein CmeA [K03585]
* bpeA (I35_2679): RND efflux system, membrane fusion protein CmeA [K03585]
* bpeB (I35_7888): multidrug efflux system transporter protein [K18138]
* bpeB (I35_2678): RND efflux system, inner membrane transporter CmeB [K18138]
* I35_7755: RND efflux system, inner membrane transporter CmeB [K18138]
* I35_5165: Outer membrane protein tolC precursor [K12340]
* I35_5743: putative outer membrane protein [K12340]
* lpxA (I35_2005): Acyl-[acyl-carrier-protein]--UDP-N-acetylglucosa m ine O-acyltransferase [K00677; EC 2.3.1.129]
* I35_5540: membrane protein, putative [K14205; EC 2.3.2.3]
